AMP biosynthesis via de novo pathway in Streptomyces tsukubensis NRRL18488

Class: Purine metabolism. Proteins placed by automatic annotation (unreviewed entries).

Sub-pathway: AMP from IMP
Step 1 of 2: adenylosuccinate synthase (EC 6.3.4.4). Genes: purA (STSU_016205, I2N2W1)
  IMP + L-aspartate + GTP = N(6)-(1,2-dicarboxyethyl)-AMP + GDP + phosphate + 2 H(+) [RHEA:15753]
Step 2 of 2: adenylosuccinate lyase (EC 4.3.2.2). Genes: STSU_030545 (I2MUR5)
  N(6)-(1,2-dicarboxyethyl)-AMP = fumarate + AMP [RHEA:16853]
  (2S)-2-[5-amino-1-(5-phospho-beta-D-ribosyl)imidazole-4-carboxamido]succinate = 5-amino-1-(5-phospho-beta-D-ribosyl)imidazole-4-carboxamide + fumarate [RHEA:23920]
